Urea degradation in Puccinia striiformis f. sp. tritici PST-78

Class: Nitrogen metabolism. Proteins placed by automatic annotation (unreviewed entries).

Sub-pathway: CO(2) and NH(3) from urea (urease route)
Step 1 of 1: urease (EC 3.5.1.5). Genes: PSTG_10076 (A0A0L0VBU0)
  urea + 2 H2O + H(+) = hydrogencarbonate + 2 NH4(+) [RHEA:20557]
